# Biosynthesis of various antibiotics - Atribacter laminatus
KEGG pathway alam00998
Organism: Atribacter laminatus (Prokaryotes > Bacteria > Atribacterota > Atribacter)
Projected from a reference pathway through KEGG orthologs, so not all of it need apply to this organism.
Class: Metabolism > Biosynthesis of other secondary metabolites

Reactions
Anthraniloyl-CoA => 2-Methylquinolin-4-ol. Anthraniloyl-CoA + 2 Malonyl-CoA <=> 2-Methylquinolin-4-ol + 3 CO2 + 3 CoA (R12049, EC 2.3.1.-). Catalysed by acyl carrier protein: acpP (RT761_00082).
L-Dihydroanticapsin => L-Anticapsin. L-Dihydroanticapsin + NAD+ <=> L-Anticapsin + NADH + H+ (R10917, EC 1.1.1.385). Catalysed by dihydroanticapsin dehydrogenase: bacC_5 (RT761_01341).
